Pathway: Photosynthesis - Arachis duranensis
KEGG pathway adu00195
Organism: Arachis duranensis (Eukaryotes > Plants > Eudicots > Pea family)
Derived from the reference map by orthology, which does not show that the pathway is active here.
Only part of this genome's gene assignments is listed here.
Class: Metabolism > Energy metabolism

Photosynthesis in green plants and specialized bacteria is the process of utilizing light energy to synthesize organic compounds from carbon dioxide and water. It consists of the light dependent part (light reaction) and the light independent part (dark reaction, carbon fixation). The light reaction takes place in thylakoid, a membrane-bound compartment inside chloroplasts and cyanobacteria. The light energy is used by photosystems I and II to generate proton motive force and reducing power (NADPH or NADH). The proton motive force is used by ATP synthase to generate ATP, essentially in the same way as the mitochondrial respiratory chain. The supplies of ATP and NAD(P)H are then used to fix carbon dioxide.

## Reactions
- Plastoquinol + Oxidized plastocyanin => Plastoquinone + Reduced plastocyanin. Plastoquinol + 2 Oxidized plastocyanin + 2 H+ <=> Plastoquinone + 2 Reduced plastocyanin + 4 H+ (R03817, EC 7.1.1.6). Catalysed by cytochrome b6-f complex iron-sulfur subunit: 107462083, 107477915, 127744044.
- Plastoquinone + H2O => Plastoquinol + Oxygen. 2 H2O + 2 Plastoquinone + 4 hn <=> Oxygen + 2 Plastoquinol (R09503, EC 1.10.3.9). Catalysed by photosystem II P680 reaction center D1 protein: 127741298, 127744607, psbA (54695970); photosystem II P680 reaction center D2 protein: 107484127, 110274986, 127740665, 127740703, 127747728, 127748559, psbD (54695966).
- Reduced plastocyanin + Oxidized ferredoxin => Oxidized plastocyanin + Reduced ferredoxin. Reduced plastocyanin + Oxidized ferredoxin + hn <=> Oxidized plastocyanin + Reduced ferredoxin (R09542, EC 1.97.1.12). Catalysed by photosystem I P700 chlorophyll a apoprotein A1: 110273024, 127746626, psaA (54696010); photosystem I P700 chlorophyll a apoprotein A2: 127740545, 127743844, 127747489, psaB (54696040); photosystem I iron-sulfur center: psaC (54695934).

## Other genes on the map
- 127744503: putative ATP synthase protein YMF19 [K02109]
- 127744504: putative ATP synthase protein YMF19 [K02109]
- atpH (54695920): F-type H+-transporting ATPase subunit c [K02110]
- atpA (54696019): ATP synthase CF1 alpha subunit [K02111; EC 7.1.2.2, 7.2.2.1]
- atpB (54696026): ATP synthase CF1 beta subunit [K02112; EC 7.1.2.2, 7.2.2.1]
- 107489834: F-type H+-transporting ATPase subunit delta [K02113]
- atpE (54695946): F-type H+-transporting ATPase subunit epsilon [K02114]
- petA (54695952): cytochrome f [K02634]
- petB (54696038): cytochrome b6 [K02635]
- 127742553: cytochrome b6-f complex subunit 4 [K02637]
- petD (54696023): cytochrome b6-f complex subunit 4 [K02637]
- petG (54696025): cytochrome b6-f complex subunit 5 [K02640]
- 107475817: ferredoxin--NADP reductase, root isozyme, chloroplastic-like [K02641; EC 1.18.1.2]
- 107476574: ferredoxin--NADP reductase, leaf isozyme, chloroplastic [K02641; EC 1.18.1.2]
- 107483181: ferredoxin--NADP reductase, root isozyme, chloroplastic [K02641; EC 1.18.1.2]
- 107487480: ferredoxin--NADP reductase, leaf isozyme, chloroplastic [K02641; EC 1.18.1.2]
- 107494359: ferredoxin--NADP reductase, root isozyme, chloroplastic isoform X3 [K02641; EC 1.18.1.2]
- 127743949: ferredoxin--NADP reductase, leaf isozyme, chloroplastic-like [K02641; EC 1.18.1.2]
- 107483127: photosystem I subunit III [K02694]
- 107464057: photosystem I subunit VI [K02695]
- psaI (54696012): photosystem I subunit VIII [K02696]
- psaJ (54696006): photosystem I subunit IX [K02697]
- 107479248: photosystem I subunit X [K02698]
- 107485975: photosystem I subunit XI [K02699]
- 107470370: photosystem I subunit PsaN [K02701]
- psbE (54696001): photosystem II cytochrome b559 subunit alpha [K02707]
- psbF (54696017): photosystem II cytochrome b559 subunit beta [K02708]
- psbH (54695987): photosystem II PsbH protein [K02709]
- psbI (54695998): photosystem II PsbI protein [K02710]
- psbJ (54695955): photosystem II PsbJ protein [K02711]
- psbK (54695930): photosystem II PsbK protein [K02712]
- psbL (54695975): photosystem II PsbL protein [K02713]
- psbT (54695950): photosystem II PsbT protein [K02718]
- 107468991: photosystem II PsbY protein [K02723]
- psbZ (54695961): photosystem II PsbZ protein [K02724]
- 107458567: photosystem II 10kDa protein [K03541]
- 107481387: photosystem II 22kDa protein [K03542]
- petN (54695962): cytochrome b6-f complex subunit 8 [K03689]
- 107462124: photosystem II Psb27 protein [K08902]
- 107473884: photosystem II 13kDa protein [K08903]
- 107491519: photosystem I subunit V [K08905]
- 107484103: cytochrome c6 [K08906]

## Modules complete in this genome
- F-type ATPase, prokaryotes and chloroplasts (M00157)
- Photosystem II (M00161)
